A KEGG organism pathway
Organism: Kitasatospora cathayae (Prokaryotes > Bacteria > Actinomycetota > Kitasatospora)
Genes are placed on KEGG's reference pathway by orthology. The organism may not use every step.
Only part of this genome's gene assignments is listed here.

Reactions:
- 3-Hydroxy-L-kynurenine => 3-Hydroxyanthranilate. 3-Hydroxy-L-kynurenine + H2O <=> 3-Hydroxyanthranilate + L-Alanine (R02668, EC 3.7.1.3). Catalysed by kynureninase: kynU (O1G21_26600).
- 3-Hydroxyanthranilate => Cinnavalininate. 2 3-Hydroxyanthranilate + 4 Oxygen <=> Cinnavalininate + 2 Superoxide + 2 Hydrogen peroxide + 2 H+ (R02670, EC 1.11.1.21, 1.11.1.6). Catalysed by catalase: O1G21_00520, O1G21_08495; catalase-peroxidase: katG (O1G21_32440).
- (Indol-3-yl)acetamide => Indole-3-acetate. (Indol-3-yl)acetamide + H2O <=> Indole-3-acetate + Ammonia (R03096, EC 3.5.1.4). Catalysed by amidase: O1G21_12815.
- L-Formylkynurenine => Formylanthranilate. L-Formylkynurenine + H2O <=> Formylanthranilate + L-Alanine (R03936, EC 3.7.1.3). Catalysed by kynureninase: kynU.
- L-Kynurenine => Anthranilate. L-Kynurenine + H2O <=> Anthranilate + L-Alanine (R00987, EC 3.7.1.3). Catalysed by kynureninase: kynU.
- 2-Oxoadipate => Glutaryl-CoA. 2-Oxoadipate + CoA + NAD+ <=> Glutaryl-CoA + CO2 + NADH + H+ (R01933, EC 1.2.1.-). Catalysed by dihydrolipoyl dehydrogenase: lpdA (O1G21_27445), lpdA (O1G21_35995).
- Glutaryl-CoA => Crotonoyl-CoA. Glutaryl-CoA + Electron-transferring flavoprotein <=> Crotonoyl-CoA + Reduced electron-transferring flavoprotein + CO2 (R02488, EC 1.3.8.6). Catalysed by glutaryl-CoA dehydrogenase: O1G21_09160.
- Crotonoyl-CoA => (S)-3-Hydroxybutanoyl-CoA. (S)-3-Hydroxybutanoyl-CoA <=> Crotonoyl-CoA + H2O (R03026, EC 4.2.1.17). Catalysed by enoyl-CoA hydratase: O1G21_09260.

Name of this pathway: Tryptophan metabolism - Kitasatospora cathayae
KEGG pathway kch00380
Class: Metabolism > Amino acid metabolism
